Coenzyme A biosynthesis in Candidatus Competibacter denitrificans Run_A_D11

Class: Cofactor biosynthesis. Proteins placed by automatic annotation (unreviewed entries).

Sub-pathway: CoA from (R)-pantothenate
Step 1 of 5: pantothenate kinase (EC 2.7.1.33). Genes: coaX (BN873_150078, W6M6C7)
  (R)-pantothenate + ATP = (R)-4'-phosphopantothenate + ADP + H(+) [RHEA:16373]
Step 3 of 5: phosphopantothenoylcysteine decarboxylase (EC 4.1.1.36); phosphopantothenate--cysteine ligase (CTP) (EC 6.3.2.5). Genes: dfp (BN873_660063, W6MAN4)
  N-[(R)-4-phosphopantothenoyl]-L-cysteine + H(+) = (R)-4'-phosphopantetheine + CO2 [RHEA:16793]
  (R)-4'-phosphopantothenate + L-cysteine + CTP = N-[(R)-4-phosphopantothenoyl]-L-cysteine + CMP + diphosphate + H(+) [RHEA:19397]
Step 4 of 5: pantetheine-phosphate adenylyltransferase (EC 2.7.7.3). Genes: coaD (BN873_230059, W6M605)
  (R)-4'-phosphopantetheine + ATP + H(+) = 3'-dephospho-CoA + diphosphate [RHEA:19801]
Step 5 of 5: dephospho-CoA kinase (EC 2.7.1.24). Genes: coaE (BN873_150172, W6M487)
  3'-dephospho-CoA + ATP = ADP + CoA + H(+) [RHEA:18245]
